(R)-pantothenate biosynthesis in Aquitalea magnusonii

Class: Cofactor biosynthesis. Proteins placed by automatic annotation (unreviewed entries).

Sub-pathway: (R)-pantoate from 3-methyl-2-oxobutanoate
Step 1 of 2: 3-methyl-2-oxobutanoate hydroxymethyltransferase (EC 2.1.2.11). Genes: panB (DFR38_105194, A0A318JHK8), panB (DLM_0653, A0A3G9GFK0)
  (6R)-5,10-methylene-5,6,7,8-tetrahydrofolate + 3-methyl-2-oxobutanoate + H2O = 2-dehydropantoate + (6S)-5,6,7,8-tetrahydrofolate [RHEA:11824]

Sub-pathway: beta-alanine from L-aspartate
Step 1 of 1: aspartate 1-decarboxylase (EC 4.1.1.11). Genes: panD (DFR38_105192, A0A318JM74), panD (DLM_0655, A0A3G9G8J7)
  L-aspartate + H(+) = beta-alanine + CO2 [RHEA:19497]

Sub-pathway: (R)-pantothenate from (R)-pantoate and beta-alanine
Step 1 of 1: pantoate--beta-alanine ligase (AMP-forming) (EC 6.3.2.1). Genes: panC (DFR38_105193, A0A318JVY9), panC (DLM_0654, A0A3G9GFA5)
  (R)-pantoate + beta-alanine + ATP = (R)-pantothenate + AMP + diphosphate + H(+) [RHEA:10912]
